A KEGG organism pathway
Organism: Vibrio atlanticus (Prokaryotes > Bacteria > other Gammaproteobacteria > Vibrio)
Derived from the reference map by orthology, which does not show that the pathway is active here.

Reaction sequence 1:
(1) Phosphatidate => CDP-diacylglycerol. CTP + Phosphatidate <=> Diphosphate + CDP-diacylglycerol (R01799, EC 2.7.7.41). Catalysed by phosphatidate cytidylyltransferase: VS_2348.
(2) CDP-diacylglycerol => Phosphatidylserine. CDP-diacylglycerol + L-Serine <=> CMP + Phosphatidylserine (R01800, EC 2.7.8.8). Catalysed by CDP-diacylglycerol---serine O-phosphatidyltransferase: VS_2982.
(3) Phosphatidylserine => Phosphatidylethanolamine. Phosphatidylserine <=> Phosphatidylethanolamine + CO2 (R02055, EC 4.1.1.65). Catalysed by phosphatidylserine decarboxylase: VS_0253.

Further reactions:
* 1,2-Diacyl-sn-glycerol => Phosphatidate. ATP + 1,2-Diacyl-sn-glycerol <=> ADP + Phosphatidate (R02240, EC 2.7.1.107). Catalysed by diacylglycerol kinase (ATP): VS_3007.
* sn-Glycero-3-phosphocholine => sn-Glycerol 3-phosphate + Choline. sn-Glycero-3-phosphocholine + H2O <=> Choline + sn-Glycerol 3-phosphate (R01030, EC 3.1.4.46). Catalysed by glycerophosphoryl diester phosphodiesterase: VS_1611, VS_II1216, VS_II1287.
* sn-Glycerol 3-phosphate <=> Glycerone phosphate. sn-Glycerol 3-phosphate + NAD+ <=> Glycerone phosphate + NADH + H+ (R00842, EC 1.1.1.94). Catalysed by glycerol-3-phosphate dehydrogenase (NAD(P)+): gpsA (VS_0205).
* 1-Acyl-sn-glycerol 3-phosphate => Phosphatidate. Phosphatidate + CoA <=> 1-Acyl-sn-glycerol 3-phosphate + Acyl-CoA (R02241, EC 2.3.1.51). Catalysed by 1-acyl-sn-glycerol-3-phosphate acyltransferase: VS_0635, VS_2743.
* sn-Glycerol 3-phosphate <=> Glycerone phosphate. sn-Glycerol 3-phosphate + NADP+ <=> Glycerone phosphate + NADPH + H+ (R00844, EC 1.1.1.94). Catalysed by glycerol-3-phosphate dehydrogenase (NAD(P)+): gpsA.
* sn-Glycerol 3-phosphate <=> Glycerone phosphate. sn-Glycerol 3-phosphate + FAD <=> Glycerone phosphate + FADH2 (R00848, EC 1.1.5.3). Catalysed by glycerol-3-phosphate dehydrogenase: VS_II0113.
* sn-Glycerol 3-phosphate => 1-Acyl-sn-glycerol 3-phosphate. sn-Glycerol 3-phosphate + Acyl-CoA <=> 1-Acyl-sn-glycerol 3-phosphate + CoA (R00851, EC 2.3.1.15). Catalysed by glycerol-3-phosphate O-acyltransferase: VS_3009.
* sn-Glycerol 3-phosphate => 1-Acyl-sn-glycerol 3-phosphate. Acyl phosphate + sn-Glycerol 3-phosphate <=> 1-Acyl-sn-glycerol 3-phosphate + Orthophosphate (R12241, EC 2.3.1.275). Catalysed by acyl phosphate:glycerol-3-phosphate acyltransferase: VS_0403.
* sn-Glycero-3-phosphoethanolamine => Ethanolamine + sn-Glycerol 3-phosphate. sn-Glycero-3-phosphoethanolamine + H2O <=> Ethanolamine + sn-Glycerol 3-phosphate (R01470, EC 3.1.4.46). Catalysed by glycerophosphoryl diester phosphodiesterase: VS_1611, VS_II1216, VS_II1287.
* CDP-diacylglycerol => Phosphatidylglycerophosphate. CDP-diacylglycerol + sn-Glycerol 3-phosphate <=> CMP + Phosphatidylglycerophosphate (R01801, EC 2.7.8.5). Catalysed by CDP-diacylglycerol---glycerol-3-phosphate 3-phosphatidyltransferase: VS_1953.
* Phosphatidylglycerophosphate => Phosphatidylglycerol. Phosphatidylglycerophosphate + H2O <=> Phosphatidylglycerol + Orthophosphate (R02029, EC 3.1.3.27). Catalysed by phosphatidylglycerophosphatase A: VS_2407; phosphatidylglycerophosphatase B: VS_II1261.
* Phosphatidylglycerol => Cardiolipin. 2 Phosphatidylglycerol <=> Cardiolipin + Glycerol (R07390, EC 2.7.8.-). Catalysed by cardiolipin synthase A/B: VS_1981.
* Phosphatidylglycerol => Cardiolipin. Phosphatidylglycerol + Phosphatidylethanolamine <=> Cardiolipin + Ethanolamine (R11062, EC 2.7.8.-). Catalysed by cardiolipin synthase C: VS_II0107.

Other genes on the map:
* VS_3037: Lysophospholipase [K01048; EC 3.1.1.5]

Name of this pathway: Glycerophospholipid metabolism - Vibrio atlanticus
KEGG pathway vsp00564
Class: Metabolism > Lipid metabolism

Modules complete in this genome:
* Phosphatidylethanolamine (PE) biosynthesis, PA => PS => PE (M00093)
